Minicystis-rosea (paromita98/RECONSTRUCTION-OF-GENOME-SCALE-METABOLIC-MODEL): phytol degradation
Organism: Minicystis rosea
80 reactions and 18 genes.

1. 2,5-dioxopentanoate:NADP+ 5-oxidoreductase, EC 1.2.1.3, 1.1.1.70
   H2O + NADP + 2,5-Dioxopentanoate ⇌ 2 H+ + 2-Oxoglutarate + NADPH  (cytosol)
   Genes: NZ_CP016211_1_13020387_13018873 or NZ_CP016211_1_14442815_14441388 or NZ_CP016211_1_15517313_15515907 or NZ_CP016211_1_2847230_2848525 or NZ_CP016211_1_6107594_6108952 or NZ_CP016211_1_6728941_6727532

2. Ethanol:NAD+ oxidoreductase, EC 1.1.1.1
   NAD + Ethanol ⇌ H+ + NADH + Acetaldehyde  (cytosol)
   Genes: NZ_CP016211_1_3667514_3666414

3. Acetaldehyde:NAD+ oxidoreductase, EC 1.2.1.3, 1.1.1.70
   H2O + NAD + Acetaldehyde → 2 H+ + NADH + Acetate  (cytosol)
   Genes: NZ_CP016211_1_13020387_13018873 or NZ_CP016211_1_15517313_15515907 or NZ_CP016211_1_2847230_2848525 or NZ_CP016211_1_6107594_6108952 or NZ_CP016211_1_6728941_6727532

4. 3-aminopropanal:NAD+ oxidoreductase, EC 1.2.1.3, 1.1.1.70
   2 H+ + NADH + beta-Alanine ⇌ H2O + NAD + 3-Aminopropanal  (cytosol)
   Genes: NZ_CP016211_1_13020387_13018873 or NZ_CP016211_1_14442815_14441388 or NZ_CP016211_1_15517313_15515907 or NZ_CP016211_1_2847230_2848525 or NZ_CP016211_1_6107594_6108952 or NZ_CP016211_1_6728941_6727532

5. Glycerol:NAD+ oxidoreductase, EC 1.1.1.21, 1.1.1.139
   NAD + Glycerol ⇌ H+ + NADH + D-Glyceraldehyde  (cytosol)
   Genes: NZ_CP016211_1_14617709_14618524 or NZ_CP016211_1_3667514_3666414

6. D-Glyceraldehyde:NAD+ oxidoreductase, EC 1.2.1.3, 1.1.1.70
   H2O + NAD + D-Glyceraldehyde → 2 H+ + NADH + Glycerate  (cytosol)
   Genes: NZ_CP016211_1_13020387_13018873 or NZ_CP016211_1_15517313_15515907 or NZ_CP016211_1_2847230_2848525 or NZ_CP016211_1_6107594_6108952 or NZ_CP016211_1_6728941_6727532

7. Butanoate:CoA ligase (AMP-forming), EC 6.2.1.3
   ATP + CoA + Butyrate → H+ + AMP + PPi + Butyryl-CoA  (cytosol)
   Genes: NZ_CP016211_1_3178765_3177107 or NZ_CP016211_1_8035428_8036978

8. hexadecanoyl-CoA:NADP+ trans-2-oxidoreductase, EC 1.3.1.38
   H+ + NADPH + (2E)-Hexadecenoyl-CoA → NADP + Palmitoyl-CoA  (cytosol)
   Genes: NZ_CP016211_1_11441501_11442628 or NZ_CP016211_1_12069915_12068788 or NZ_CP016211_1_1888605_1889741 or NZ_CP016211_1_5471039_5470275 or NZ_CP016211_1_8092891_8092067

9. Palmitate:CoA ligase (AMP-forming), EC 6.2.1.3
   ATP + CoA + Palmitate → H+ + AMP + PPi + Palmitoyl-CoA  (cytosol)
   Genes: NZ_CP016211_1_3178765_3177107 or NZ_CP016211_1_8035428_8036978

10. 4-Aminobutyraldehyde:NAD+ oxidoreductase, EC 1.2.1.3, 1.1.1.70
   H2O + NADP + 4-Aminobutanal → 2 H+ + NADPH + GABA  (cytosol)
   Genes: NZ_CP016211_1_13020387_13018873 or NZ_CP016211_1_15517313_15515907 or NZ_CP016211_1_2847230_2848525 or NZ_CP016211_1_6107594_6108952 or NZ_CP016211_1_6728941_6727532

11. Retinol:NAD+ oxidoreductase, EC 1.1.1.1
   NAD + Retinol ⇌ H+ + NADH + Retinal  (cytosol)
   Genes: NZ_CP016211_1_3667514_3666414

12. Propane-1,3-diol:NAD+ 1-oxidoreductase, EC 1.1.1.1
   H+ + NADH + Propanal ⇌ NAD + Optal  (cytosol)
   Genes: NZ_CP016211_1_3667514_3666414

13. 4-aminobutanal:NAD+ 1-oxidoreductase, EC 1.2.1.3, 1.1.1.70
   H2O + NAD + 4-Aminobutanal → 2 H+ + NADH + GABA  (cytosol)
   Genes: NZ_CP016211_1_13020387_13018873 or NZ_CP016211_1_14442815_14441388 or NZ_CP016211_1_15517313_15515907 or NZ_CP016211_1_2847230_2848525 or NZ_CP016211_1_6107594_6108952 or NZ_CP016211_1_6728941_6727532

14. Phenylethylalcohol:NAD+ oxidoreductase, EC 1.1.1.90
   NAD + 2-phenylethanol ⇌ H+ + NADH + alpha-Tolualdehyde  (cytosol)
   Genes: NZ_CP016211_1_3667514_3666414

15. Indole-3-acetaldehyde:NAD+ oxidoreductase, EC 1.2.1.3, 1.1.1.70
   H2O + NAD + Indoleacetaldehyde ⇌ 2 H+ + NADH + Indoleacetate  (cytosol)
   Genes: NZ_CP016211_1_13020387_13018873 or NZ_CP016211_1_15517313_15515907 or NZ_CP016211_1_2847230_2848525 or NZ_CP016211_1_6107594_6108952 or NZ_CP016211_1_6728941_6727532

16. 2-Propyn-1-al:NAD+ oxidoreductase, EC 1.2.1.3, 1.1.1.70
   H2O + NAD + 2-Propyn-1-al ⇌ 2 H+ + NADH + Propynoate  (cytosol)
   Genes: NZ_CP016211_1_13020387_13018873 or NZ_CP016211_1_15517313_15515907 or NZ_CP016211_1_2847230_2848525 or NZ_CP016211_1_6107594_6108952 or NZ_CP016211_1_6728941_6727532

17. D-Glucuronolactone:NAD+ oxidoreductase, EC 1.2.1.3, 1.1.1.70
   2 H2O + NAD + Glucurone → 3 H+ + NADH + D-Glucarate  (cytosol)
   Genes: NZ_CP016211_1_13020387_13018873 or NZ_CP016211_1_15517313_15515907 or NZ_CP016211_1_2847230_2848525 or NZ_CP016211_1_6107594_6108952 or NZ_CP016211_1_6728941_6727532

18. 4-Trimethylammoniobutanal:NAD+ 1-oxidoreductase, EC 1.2.1.3, 1.1.1.70
   H2O + NAD + 4-Trimethylammoniobutanal ⇌ 2 H+ + NADH + gamma-butyrobetaine  (cytosol)
   Genes: NZ_CP016211_1_13020387_13018873 or NZ_CP016211_1_14442815_14441388 or NZ_CP016211_1_15517310_15515874 or NZ_CP016211_1_2847230_2848525 or NZ_CP016211_1_3995196_3993784 or NZ_CP016211_1_6107579_6108919 or NZ_CP016211_1_6728941_6727532

19. 3,4-Dihydroxyphenylacetaldehyde:NAD+ oxidoreductase, EC 1.2.1.3, 1.1.1.70
   H2O + NAD + Protocatechuatealdehyde ⇌ 2 H+ + NADH + Homoprotocatechuate  (cytosol)
   Genes: NZ_CP016211_1_13020387_13018873 or NZ_CP016211_1_15517313_15515907 or NZ_CP016211_1_2847230_2848525 or NZ_CP016211_1_6107594_6108952 or NZ_CP016211_1_6728941_6727532

20. trans-Oct-2-enoyl-CoA reductase, EC 1.3.1.38
   H+ + NADPH + (2E)-Octenoyl-CoA → NADP + Octanoyl-CoA  (cytosol)
   Genes: NZ_CP016211_1_11441501_11442628 or NZ_CP016211_1_12069915_12068788 or NZ_CP016211_1_1888605_1889741 or NZ_CP016211_1_5471039_5470275 or NZ_CP016211_1_8092891_8092067

21. trans-Dodec-2-enoyl-CoA reductase, EC 1.3.1.38
   H+ + NADPH + (2E)-Dodecenoyl-CoA → NADP + Lauroyl-CoA  (cytosol)
   Genes: NZ_CP016211_1_11441501_11442628 or NZ_CP016211_1_12069915_12068788 or NZ_CP016211_1_1888605_1889741 or NZ_CP016211_1_5471039_5470275 or NZ_CP016211_1_8092891_8092067

22. (S)-Methylmalonate semialdehyde:NAD+ oxidoreductase, EC 1.2.1.3, 1.1.1.70
   H2O + NAD + 3-Oxo-2-methylpropanoate ⇌ 2 H+ + NADH + Methylmalonate  (cytosol)
   Genes: NZ_CP016211_1_13020387_13018873 or NZ_CP016211_1_15517313_15515907 or NZ_CP016211_1_2847230_2848525 or NZ_CP016211_1_6107594_6108952 or NZ_CP016211_1_6728941_6727532

23. trans-Tetradec-2-enoyl-CoA reductase, EC 1.3.1.38
   H+ + NADPH + (2E)-Tetradecenoyl-CoA → NADP + Myristoyl-CoA  (cytosol)
   Genes: NZ_CP016211_1_11441501_11442628 or NZ_CP016211_1_12069915_12068788 or NZ_CP016211_1_1888605_1889741 or NZ_CP016211_1_5471039_5470275 or NZ_CP016211_1_8092891_8092067

24. Imidazole acetaldehyde:NAD+ oxidoreductase, EC 1.2.1.3, 1.1.1.70
   H2O + NAD + Imidazole acetaldehyde ⇌ 2 H+ + NADH + 4-Imidazoleacetate  (cytosol)
   Genes: NZ_CP016211_1_13020387_13018873 or NZ_CP016211_1_15517313_15515907 or NZ_CP016211_1_2847230_2848525 or NZ_CP016211_1_6107594_6108952 or NZ_CP016211_1_6728941_6727532

25. 4-Hydroxyphenylethanol:NAD+ oxidoreductase, EC 1.1.1.90
   NAD + Tyrosol ⇌ H+ + NADH + 4-Hydroxyphenylacetaldehyde  (cytosol)
   Genes: NZ_CP016211_1_3667514_3666414

26. trans-Dec-2-enoyl-CoA reductase, EC 1.3.1.38
   H+ + NADPH + (2E)-Decenoyl-CoA → NADP + Decanoyl-CoA  (cytosol)
   Genes: NZ_CP016211_1_11441501_11442628 or NZ_CP016211_1_12069915_12068788 or NZ_CP016211_1_1888605_1889741 or NZ_CP016211_1_5471039_5470275 or NZ_CP016211_1_8092891_8092067

27. rxn03282, EC 1.1.1.1
   NAD + 5beta-Cholestane-3alpha,7alpha,26-triol ⇌ H+ + NADH + 3alpha,7alpha-Dihydroxy-5beta-cholestan-26-al  (cytosol)
   Genes: NZ_CP016211_1_3667514_3666414

28. 3alpha,7alpha-Dihydroxy-5beta-cholestan-26-al:NAD+ oxidoreductase, EC 1.2.1.3, 1.1.1.70
   H2O + NAD + 3alpha,7alpha-Dihydroxy-5beta-cholestan-26-al ⇌ 2 H+ + NADH + 3alpha,7alpha-Dihydroxy-5beta-cholestanate  (cytosol)
   Genes: NZ_CP016211_1_13020387_13018873 or NZ_CP016211_1_15517313_15515907 or NZ_CP016211_1_2847230_2848525 or NZ_CP016211_1_6107594_6108952 or NZ_CP016211_1_6728941_6727532

29. 3,4-Dihydroxyphenylethyleneglycol:NAD+ oxidoreductase, EC 1.1.1.1
   NAD + 3,4-Dihydroxyphenylethyleneglycol ⇌ H+ + NADH + 3,4-Dihydroxymandelaldehyde  (cytosol)
   Genes: NZ_CP016211_1_3667514_3666414

30. 3,4-Dihydroxymandelaldehyde:NAD+ oxidoreductase, EC 1.2.1.3, 1.1.1.70
   H2O + NAD + 3,4-Dihydroxymandelaldehyde ⇌ 2 H+ + NADH + Dihydroxymandelic acid  (cytosol)
   Genes: NZ_CP016211_1_13020387_13018873 or NZ_CP016211_1_15517313_15515907 or NZ_CP016211_1_2847230_2848525 or NZ_CP016211_1_6107594_6108952 or NZ_CP016211_1_6728941_6727532

31. 3-Methoxy-4-hydroxyphenylglycolaldehyde:NAD+ oxidoreductase, EC 1.2.1.3, 1.1.1.70
   H2O + NAD + 3-Methoxy-4-hydroxyphenylglycolaldehyde ⇌ 2 H+ + NADH + Vanillylmandelic acid  (cytosol)
   Genes: NZ_CP016211_1_13020387_13018873 or NZ_CP016211_1_15517313_15515907 or NZ_CP016211_1_2847230_2848525 or NZ_CP016211_1_6107594_6108952 or NZ_CP016211_1_6728941_6727532

32. 5-Hydroxyindoleacetaldehyde:NAD+ oxidoreductase, EC 1.2.1.3, 1.1.1.70
   H2O + NAD + 5-Hydroxyindoleacetaldehyde ⇌ 2 H+ + NADH + 5-Hydroxyindoleacetate  (cytosol)
   Genes: NZ_CP016211_1_13020387_13018873 or NZ_CP016211_1_15517313_15515907 or NZ_CP016211_1_2847230_2848525 or NZ_CP016211_1_6107594_6108952 or NZ_CP016211_1_6728941_6727532

33. N4-Acetylaminobutanal:NAD+ oxidoreductase, EC 1.2.1.3, 1.1.1.70
   H2O + NAD + N4-Acetylaminobutanal ⇌ 2 H+ + NADH + 4-Acetamidobutanoate  (cytosol)
   Genes: NZ_CP016211_1_13020387_13018873 or NZ_CP016211_1_15517313_15515907 or NZ_CP016211_1_2847230_2848525 or NZ_CP016211_1_6107594_6108952 or NZ_CP016211_1_6728941_6727532

34. Chloroacetaldehyde:NAD+ oxidoreductase, EC 1.2.1.3, 1.1.1.70
   H2O + NAD + 2-Chloroethanal ⇌ 2 H+ + NADH + Chloroacetic acid  (cytosol)
   Genes: NZ_CP016211_1_13020387_13018873 or NZ_CP016211_1_15517313_15515907 or NZ_CP016211_1_2847230_2848525 or NZ_CP016211_1_6107594_6108952 or NZ_CP016211_1_6728941_6727532

35. 3-Methylbutanol:NAD(P) oxidoreductase, EC 1.1.1.1
   NAD + Isoamyl alcohol ⇌ H+ + NADH + 3-Methylbutanal  (cytosol)
   Genes: NZ_CP016211_1_3667514_3666414

36. Aldehyde:NAD+ oxidoreductase, EC 1.2.1.3, 1.1.1.70
   H2O + NAD + Perillaldehyde ⇌ 2 H+ + NADH + Perillic acid  (cytosol)
   Genes: NZ_CP016211_1_13020387_13018873 or NZ_CP016211_1_15517313_15515907 or NZ_CP016211_1_2847230_2848525 or NZ_CP016211_1_6107594_6108952 or NZ_CP016211_1_6728941_6727532

37. 1-hydroxymethylnaphthalene:NAD+ oxidoreductase, EC 1.1.1.1
   NAD + 1-Naphthalenemethanol ⇌ H+ + NADH + 1-Naphthaldehyde  (cytosol)
   Genes: NZ_CP016211_1_3667514_3666414

38. (2-naphthyl)methanol:NAD+ oxidoreductase, EC 1.1.1.1
   NAD + (2-Naphthyl)methanol ⇌ H+ + NADH + 2-Naphthaldehyde  (cytosol)
   Genes: NZ_CP016211_1_3667514_3666414

39. trans-Hex-2-enoyl-CoA reductase, EC 1.3.1.38
   H+ + NADPH + (2E)-Hexenoyl-CoA → NADP + Hexanoyl-CoA  (cytosol)
   Genes: NZ_CP016211_1_11441501_11442628 or NZ_CP016211_1_12069915_12068788 or NZ_CP016211_1_1888605_1889741 or NZ_CP016211_1_5471039_5470275 or NZ_CP016211_1_8092891_8092067

40. Trichloroethanol:NAD+ oxidoreductase, EC 1.1.1.1
   H+ + NADH + Chloral hydrate → H2O + NAD + Trichloroethanol  (cytosol)
   Genes: NZ_CP016211_1_3667514_3666414

41. FACOAL140(ISO), EC 6.2.1.3
   ATP + CoA + fa1 → AMP + PPi + fa1coa  (cytosol)
   Genes: NZ_CP016211_1_3178765_3177107 or NZ_CP016211_1_8035428_8036978

42. FACOAL150(anteiso), EC 6.2.1.3
   ATP + CoA + fa4 → AMP + PPi + fa4coa  (cytosol)
   Genes: NZ_CP016211_1_3178765_3177107 or NZ_CP016211_1_8035428_8036978

43. FACOAL150(ISO), EC 6.2.1.3
   ATP + CoA + fa3 → AMP + PPi + fa3coa  (cytosol)
   Genes: NZ_CP016211_1_3178765_3177107 or NZ_CP016211_1_8035428_8036978

44. FACOAL160(ISO), EC 6.2.1.3
   ATP + CoA + fa6 → AMP + PPi + fa6coa  (cytosol)
   Genes: NZ_CP016211_1_3178765_3177107 or NZ_CP016211_1_8035428_8036978

45. FACOAL170(anteiso), EC 6.2.1.3
   ATP + CoA + fa12 → AMP + PPi + fa12coa  (cytosol)
   Genes: NZ_CP016211_1_3178765_3177107 or NZ_CP016211_1_8035428_8036978

46. FACOAL170(ISO), EC 6.2.1.3
   ATP + CoA + fa11 → AMP + PPi + fa11coa  (cytosol)
   Genes: NZ_CP016211_1_3178765_3177107 or NZ_CP016211_1_8035428_8036978

47. acyl-coenzyme A ligase, EC 6.2.1.3
   ATP + CoA + Myristic acid → H+ + AMP + PPi + Myristoyl-CoA  (cytosol)
   Genes: NZ_CP016211_1_3178765_3177107 or NZ_CP016211_1_8035428_8036978

48. rxn07575, EC 1.3.1.38
   NADPH + (2E)-Octadecenoyl-CoA → NADP + strcoa  (cytosol)
   Genes: NZ_CP016211_1_5471039_5470275 or NZ_CP016211_1_8092891_8092067

49. fatty-acid-CoA ligase (decanoate transport via vectoral Co-A coupling), EC 6.2.1.3
   ATP [cytosol] + CoA [cytosol] + H+ [extracellular space] + Decanoate [extracellular space] → 2 H+ [cytosol] + AMP [cytosol] + PPi [cytosol] + Decanoyl-CoA [cytosol]
   Genes: NZ_CP016211_1_3178765_3177107 or NZ_CP016211_1_8035428_8036978

50. fatty-acid-CoA ligase (dodecanoate transport via vectoral Co-A coupling), EC 6.2.1.3
   ATP [cytosol] + CoA [cytosol] + H+ [extracellular space] + ddca [extracellular space] → 2 H+ [cytosol] + AMP [cytosol] + PPi [cytosol] + Lauroyl-CoA [cytosol]
   Genes: NZ_CP016211_1_3178765_3177107 or NZ_CP016211_1_8035428_8036978

51. fatty-acid-CoA ligase (tetradecanoate transport via vectoral Co-A coupling), EC 6.2.1.3
   ATP [cytosol] + CoA [cytosol] + H+ [extracellular space] + Myristic acid [extracellular space] → 2 H+ [cytosol] + AMP [cytosol] + PPi [cytosol] + Myristoyl-CoA [cytosol]
   Genes: NZ_CP016211_1_3178765_3177107 or NZ_CP016211_1_8035428_8036978

52. fatty-acid-CoA ligase (tetradecenoate transport via vectoral Co-A coupling), EC 6.2.1.3
   ATP [cytosol] + CoA [cytosol] + H+ [extracellular space] + tetradecenoate [extracellular space] → H+ [cytosol] + AMP [cytosol] + PPi [cytosol] + Tetradecenoyl-CoA [cytosol]
   Genes: NZ_CP016211_1_3178765_3177107 or NZ_CP016211_1_8035428_8036978

53. fatty-acid-CoA ligase (hexadecanoate transport via vectoral Co-A coupling), EC 6.2.1.3
   ATP [cytosol] + CoA [cytosol] + H+ [extracellular space] + Palmitate [extracellular space] → 2 H+ [cytosol] + AMP [cytosol] + PPi [cytosol] + Palmitoyl-CoA [cytosol]
   Genes: NZ_CP016211_1_3178765_3177107 or NZ_CP016211_1_8035428_8036978

54. fatty-acid-CoA ligase (hexadecenoate transport via vectoral Co-A coupling), EC 6.2.1.3
   ATP [cytosol] + CoA [cytosol] + H+ [extracellular space] + hexadecenoate [extracellular space] → H+ [cytosol] + AMP [cytosol] + PPi [cytosol] + Hexadecenoyl-CoA [cytosol]
   Genes: NZ_CP016211_1_3178765_3177107 or NZ_CP016211_1_8035428_8036978

55. fatty-acid-CoA ligase (octadecanoate transport via vectoral Co-A coupling), EC 6.2.1.3
   ATP [cytosol] + CoA [cytosol] + H+ [extracellular space] + ocdca [extracellular space] → 2 H+ [cytosol] + AMP [cytosol] + PPi [cytosol] + strcoa [cytosol]
   Genes: NZ_CP016211_1_3178765_3177107 or NZ_CP016211_1_8035428_8036978

56. fatty-acid-CoA ligase (octadecenoate transport via vectoral Co-A coupling), EC 6.2.1.3
   ATP [cytosol] + CoA [cytosol] + H+ [extracellular space] + octadecenoate [extracellular space] → H+ [cytosol] + AMP [cytosol] + PPi [cytosol] + Octadecenoyl-CoA [cytosol]
   Genes: NZ_CP016211_1_3178765_3177107 or NZ_CP016211_1_8035428_8036978

57. fatty-acid-CoA ligase (hexanoate transport via vectoral Co-A coupling), EC 6.2.1.3
   ATP [cytosol] + CoA [cytosol] + H+ [extracellular space] + Hexanoate [extracellular space] → 2 H+ [cytosol] + AMP [cytosol] + PPi [cytosol] + Hexanoyl-CoA [cytosol]
   Genes: NZ_CP016211_1_3178765_3177107 or NZ_CP016211_1_8035428_8036978

58. fatty-acid-CoA ligase (octanoate transport via vectoral Co-A coupling), EC 6.2.1.3
   ATP [cytosol] + CoA [cytosol] + H+ [extracellular space] + octanoate [extracellular space] → 2 H+ [cytosol] + AMP [cytosol] + PPi [cytosol] + Octanoyl-CoA [cytosol]
   Genes: NZ_CP016211_1_3178765_3177107 or NZ_CP016211_1_8035428_8036978

59. fatty-acid--CoA ligase (octadecynoate), EC 6.2.1.3
   ATP + CoA + octadecynoate → AMP + PPi + Octadecynoyl-CoA  (cytosol)
   Genes: NZ_CP016211_1_3178765_3177107 or NZ_CP016211_1_8035428_8036978

60. acyl-coenzyme A ligase, EC 6.2.1.3
   ATP + CoA + ocdca → H+ + AMP + PPi + strcoa  (cytosol)
   Genes: NZ_CP016211_1_3178765_3177107 or NZ_CP016211_1_8035428_8036978

61. acyl-coenzyme A ligase, EC 6.2.1.3
   ATP + CoA + ddca → H+ + AMP + PPi + Lauroyl-CoA  (cytosol)
   Genes: NZ_CP016211_1_3178765_3177107 or NZ_CP016211_1_8035428_8036978

62. fatty-acid--CoA ligase (decanoate), peroxisomal, EC 6.2.1.3
   ATP + CoA + Decanoate → H+ + AMP + PPi + Decanoyl-CoA  (cytosol)
   Genes: NZ_CP016211_1_3178765_3177107 or NZ_CP016211_1_8035428_8036978

63. 1-octanal dehydrogenase (NAD+), EC 1.2.1.3, 1.1.1.70
   H2O + NAD + octanal ⇌ 2 H+ + NADH + octanoate  (cytosol)
   Genes: NZ_CP016211_1_13020387_13018873 or NZ_CP016211_1_15517313_15515907 or NZ_CP016211_1_2847230_2848525 or NZ_CP016211_1_6107594_6108952 or NZ_CP016211_1_6728941_6727532

64. octanoyl-CoA ligase, EC 6.2.1.3
   ATP + CoA + octanoate → H+ + AMP + PPi + Octanoyl-CoA  (cytosol)
   Genes: NZ_CP016211_1_3178765_3177107 or NZ_CP016211_1_8035428_8036978

65. fatty aldehyde dehydrogenase, EC 1.2.1.3, 1.1.1.70
   H2O + NAD + 1-Octanal ⇌ 2 H+ + NADH + octanoate  (cytosol)
   Genes: NZ_CP016211_1_13020387_13018873 or NZ_CP016211_1_15517313_15515907 or NZ_CP016211_1_2847230_2848525 or NZ_CP016211_1_6107594_6108952 or NZ_CP016211_1_6728941_6727532

66. fatty-acid--CoA ligase (Iso-C16:1), EC 6.2.1.3
   ATP + CoA + Fatty acid (Iso-C16:1) ⇌ H+ + AMP + PPi + Iso-C16:1 CoA  (cytosol)
   Genes: NZ_CP016211_1_3178765_3177107 or NZ_CP016211_1_8035428_8036978

67. fatty-acid--CoA ligase (anteiso-C17:1), EC 6.2.1.3
   ATP + CoA + Fatty acid (Anteiso-C17:1) ⇌ H+ + AMP + PPi + Anteiso-C17:1 CoA  (cytosol)
   Genes: NZ_CP016211_1_3178765_3177107 or NZ_CP016211_1_8035428_8036978

68. fatty-acid--CoA ligase (Iso-C17:1), EC 6.2.1.3
   ATP + CoA + Fatty acid (Iso-C17:1) ⇌ H+ + AMP + PPi + Iso-C17:1 CoA  (cytosol)
   Genes: NZ_CP016211_1_3178765_3177107 or NZ_CP016211_1_8035428_8036978

69. fatty-acid--CoA ligase (Iso-C14:0), EC 6.2.1.3
   ATP + CoA + fa1 → AMP + PPi + Iso-C14:0 CoA  (cytosol)
   Genes: NZ_CP016211_1_3178765_3177107 or NZ_CP016211_1_8035428_8036978

70. fatty-acid--CoA ligase (anteiso-C15:0), EC 6.2.1.3
   ATP + CoA + fa4 → AMP + PPi + Anteiso-C15:0 CoA  (cytosol)
   Genes: NZ_CP016211_1_3178765_3177107 or NZ_CP016211_1_8035428_8036978

71. fatty-acid--CoA ligase (Iso-C15:0), EC 6.2.1.3
   ATP + CoA + fa3 → AMP + PPi + Iso-C15:0 CoA  (cytosol)
   Genes: NZ_CP016211_1_3178765_3177107 or NZ_CP016211_1_8035428_8036978

72. fatty-acid--CoA ligase (Iso-C16:0), EC 6.2.1.3
   ATP + CoA + fa6 → AMP + PPi + Iso-C16:0 CoA  (cytosol)
   Genes: NZ_CP016211_1_3178765_3177107 or NZ_CP016211_1_8035428_8036978

73. fatty-acid--CoA ligase (Iso-C17:0), EC 6.2.1.3
   ATP + CoA + fa11 → AMP + PPi + Iso-C17:0 CoA  (cytosol)
   Genes: NZ_CP016211_1_3178765_3177107 or NZ_CP016211_1_8035428_8036978

74. alcophosphamide:NAD+ oxidoreductase, EC 1.1.1.1
   H+ + NADH + Aldophosphamide ⇌ NAD + Alcophosphamide  (cytosol)
   Genes: NZ_CP016211_1_3667514_3666414

75. 2-phenyl-1,3-propanediol monocarbamate:NAD+ oxidoreductase, EC 1.1.1.1
   NAD + 2-Phenyl-1,3-propanediol monocarbamate ⇌ H+ + NADH + 3-Carbamoyl-2-phenylpropionaldehyde  (cytosol)
   Genes: NZ_CP016211_1_3667514_3666414

76. 4-hydroxy-5-phenyltetrahydro-1,3-oxazin-2-one:NAD+ oxidoreductase, EC 1.1.1.1
   NAD + 4-Hydroxy-5-phenyltetrahydro-1,3-oxazin-2-one ⇌ H+ + NADH + 5-Phenyl-1,3-oxazinane-2,4-dione  (cytosol)
   Genes: NZ_CP016211_1_3667514_3666414

77. acyl coa transferase (c18:1(c9)), EC 6.2.1.3
   ATP + CoA + Oleate → H+ + AMP + PPi + cis-octadec-9-enoyl-coa  (cytosol)
   Genes: NZ_CP016211_1_3178765_3177107 or NZ_CP016211_1_8035428_8036978

78. trans-3-Chloro-2-propene-1-ol:NAD+ oxidoreductase, EC 1.1.1.1
   NAD + trans-3-Chloro-2-propene-1-ol ⇌ H+ + NADH + 3-Chloroallyl aldehyde  (cytosol)
   Genes: NZ_CP016211_1_3667514_3666414

79. cis-3-Chloro-2-propene-1-ol:NAD+ oxidoreductase, EC 1.1.1.1
   NAD + cis-3-Chloro-2-propene-1-ol ⇌ H+ + NADH + cis-3-Chloroallyl aldehyde  (cytosol)
   Genes: NZ_CP016211_1_3667514_3666414

80. 3-Butyn-1-al:NAD+ oxidoreductase, EC 1.2.1.3, 1.1.1.70
   H2O + NAD + 3-Butyn-1-al ⇌ 2 H+ + NADH + 3-Butynoate  (cytosol)
   Genes: NZ_CP016211_1_13020387_13018873 or NZ_CP016211_1_15517313_15515907 or NZ_CP016211_1_2847230_2848525 or NZ_CP016211_1_6107594_6108952 or NZ_CP016211_1_6728941_6727532

Genes: NZ_CP016211_1_13020387_13018873, NZ_CP016211_1_14442815_14441388, NZ_CP016211_1_15517313_15515907, NZ_CP016211_1_2847230_2848525, NZ_CP016211_1_6107594_6108952, NZ_CP016211_1_6728941_6727532, NZ_CP016211_1_3667514_3666414, NZ_CP016211_1_14617709_14618524, NZ_CP016211_1_3178765_3177107, NZ_CP016211_1_8035428_8036978, NZ_CP016211_1_11441501_11442628, NZ_CP016211_1_12069915_12068788, NZ_CP016211_1_1888605_1889741, NZ_CP016211_1_5471039_5470275, NZ_CP016211_1_8092891_8092067, NZ_CP016211_1_15517310_15515874, NZ_CP016211_1_3995196_3993784, NZ_CP016211_1_6107579_6108919